Pathway: Butanoate metabolism - Chromohalobacter israelensis
KEGG pathway csa00650
Organism: Chromohalobacter israelensis (Prokaryotes > Bacteria > other Gammaproteobacteria > Chromohalobacter)
Projected from a reference pathway through KEGG orthologs, so not all of it need apply to this organism.
Class: Metabolism > Carbohydrate metabolism

## Reactions
* Acetyl-CoA <=> Acetoacetyl-CoA. 2 Acetyl-CoA <=> CoA + Acetoacetyl-CoA (R00238, EC 2.3.1.9). Catalysed by acetyl-CoA C-acetyltransferase: Csal_3068.
* Succinate <=> Fumarate. Quinone + Succinate <=> Hydroquinone + Fumarate (R02164, EC 1.3.5.1). Catalysed by succinate dehydrogenase flavoprotein subunit: Csal_1215; succinate dehydrogenase iron-sulfur subunit: Csal_1216; succinate dehydrogenase cytochrome b subunit: Csal_1213.
* (R)-Malate <=> Pyruvate. (R)-Malate + NAD+ <=> Pyruvate + CO2 + NADH + H+ (R00215, EC 1.1.1.83). Catalysed by tartrate dehydrogenase/decarboxylase / D-malate dehydrogenase: Csal_2776.
* Crotonoyl-CoA => Butanoyl-CoA. Butanoyl-CoA + NAD+ <=> Crotonoyl-CoA + NADH + H+ (R01171, EC 1.3.1.44). Catalysed by enoyl-[acyl-carrier protein] reductase / trans-2-enoyl-CoA reductase (NAD+): Csal_2823.
* Crotonoyl-CoA <=> (S)-3-Hydroxybutanoyl-CoA. (S)-3-Hydroxybutanoyl-CoA <=> Crotonoyl-CoA + H2O (R03026, EC 4.2.1.17). Catalysed by 3-hydroxyacyl-CoA dehydrogenase / enoyl-CoA hydratase / 3-hydroxybutyryl-CoA epimerase / enoyl-CoA isomerase: Csal_2393.
* (S)-3-Hydroxybutanoyl-CoA <=> Acetoacetyl-CoA. (S)-3-Hydroxybutanoyl-CoA + NAD+ <=> Acetoacetyl-CoA + NADH + H+ (R01975, EC 1.1.1.35). Catalysed by 3-hydroxyacyl-CoA dehydrogenase / enoyl-CoA hydratase / 3-hydroxybutyryl-CoA epimerase / enoyl-CoA isomerase: Csal_2393.
* (S)-3-Hydroxybutanoyl-CoA <=> (R)-3-Hydroxybutanoyl-CoA (R03276, EC 5.1.2.3). Catalysed by 3-hydroxyacyl-CoA dehydrogenase / enoyl-CoA hydratase / 3-hydroxybutyryl-CoA epimerase / enoyl-CoA isomerase: Csal_2393.
* (R)-3-Hydroxybutanoyl-CoA <=> Acetoacetyl-CoA. (R)-3-Hydroxybutanoyl-CoA + NADP+ <=> Acetoacetyl-CoA + NADPH + H+ (R01977, EC 1.1.1.36). Catalysed by acetoacetyl-CoA reductase: Csal_3029.
* (R)-3-Hydroxybutanoyl-CoA <=> Poly-beta-hydroxybutyrate. n (R)-3-Hydroxybutanoyl-CoA <=> Poly-beta-hydroxybutyrate + n CoA (R04254, EC 2.3.1.304). Catalysed by poly[(R)-3-hydroxyalkanoate] polymerase subunit PhaC: Csal_2463.
* 2-Hydroxyglutarate <=> 2-Hydroxyglutaryl-CoA. Acetyl-CoA + 2-Hydroxyglutarate <=> Acetate + 2-Hydroxyglutaryl-CoA (R04000, EC 2.8.3.12). Catalysed by glutaconate CoA-transferase, subunit A: Csal_0299; glutaconate CoA-transferase, subunit B: Csal_0300.
* Glutaconyl-1-CoA => Crotonoyl-CoA. Glutaconyl-1-CoA <=> Crotonoyl-CoA + CO2 (R03028, EC 1.3.8.6, 7.2.4.5). Catalysed by carboxybiotin decarboxylase: Csal_0694.

## Compounds on the reference map, across all species
Pyruvate; Acetyl-CoA; L-Glutamate; 2-Oxoglutarate; Succinate; Succinyl-CoA; Fumarate; Methanol; Butanoyl-CoA; Acetoacetate; Acetone; Succinate semialdehyde; Butanoic acid; Acetoacetyl-CoA; 4-Aminobutanoate; (S)-3-Hydroxy-3-methylglutaryl-CoA; (R)-Malate; Diacetyl; (R)-Acetoin; Crotonoyl-CoA; 4-Hydroxybutanoic acid; (R)-3-Hydroxybutanoate; (S)-3-Hydroxybutanoyl-CoA; Maleic acid; Butanal; (S)-Acetoin; Propan-2-ol; Vinylacetyl-CoA; Glutaconyl-1-CoA; Butanoylphosphate; 2-Hydroxyglutarate; (R,R)-Butane-2,3-diol; (S,S)-Butane-2,3-diol; 2-Hydroxyglutaryl-CoA; (R)-3-Hydroxybutanoyl-CoA; (R)-3-((R)-3-Hydroxybutanoyloxy)butanoate; (S)-2-Acetolactate; 1-Butanol; Poly-beta-hydroxybutyrate; 3-Butynoate; 3-Butyn-1-al; 3-Butyn-1-ol; 4-Hydroxybutyryl-CoA; Methyl acetate; meso-2,3-Butanediol; Propane; Butane

## Related pathways
* Glycolysis / Gluconeogenesis; Citrate cycle (TCA cycle); Alanine, aspartate and glutamate metabolism; Arginine and proline metabolism; Pyruvate metabolism; Vitamin B6 metabolism
